Phenylalanine, tyrosine and tryptophan biosynthesis in Phascolarctobacterium sp. CAG:266 (metagenomic species pangenome msp_0594)
Subsystem of Gut microbiome atlas model msp_0594, a genome-scale metabolic model of Phascolarctobacterium sp. CAG:266 (metagenomic species pangenome msp_0594). It holds 19 reactions.
The model file names no subsystems; reactions are grouped by the subsystem or pathway that their identifiers have in BiGG, VMH, KEGG or MetaCyc, so a group may be only a fragment of its pathway.

- L-Serine + indol -> H2O + L-Tryptophan in the cytosol. L-Serine hydro-lyase (adding indoleglycerol-phosphate) (EC 4.2.1.20), no gene assigned.
- H+ + Pretyrosine -> H2O + CO2 + L-Phenylalanine in the cytosol. L-Arogenate hydro-lyase (decarboxylating) (EC 4.2.1.51, 4.2.1.91), no gene assigned.
- Oxaloacetate + Pretyrosine <-> L-Aspartate + Prephenate in the cytosol. L-Aspartate:2-oxoglutarate aminotransferase (EC 2.6.1.57, 2.6.1.78), no gene assigned.
- H+ + Prephenate -> H2O + CO2 + Phenylpyruvate in the cytosol. Prephenate hydro-lyase (decarboxylating) (EC 4.2.1.51, 4.2.1.91), no gene assigned.
- NAD + Prephenate -> NADH + CO2 + p-hydroxyphenylpyruvate in the cytosol. Prephenate:NAD+ oxidoreductase(decarboxylating) (EC 1.3.1.12, 1.3.1.43, 1.3.1.52), no gene assigned.
- H2O + Phosphoenolpyruvate + D-Erythrose4-phosphate -> Phosphate + H+ + DAHP in the cytosol. Phosphoenolpyruvate:D-erythrose-4-phosphate (EC 2.5.1.54, 4.1.2.15), no gene assigned.
- DAHP -> Phosphate + H+ + 5-Dehydroquinate in the cytosol. 2-Dehydro-3-deoxy-D-arabino-heptonate 7-phosphate phosphate-lyase (EC 4.2.3.4, 4.6.1.3), no gene assigned.
- 5-Dehydroquinate -> H2O + 3-Dehydroshikimate in the cytosol. 3-Dehydroquinate hydro-lyase (EC 4.2.1.10), no gene assigned.
- NADP + Shikimate <-> NADPH + H+ + 3-Dehydroshikimate in the cytosol. Shikimate:NADP+ 5-oxidoreductase (EC 1.1.1.25, 1.1.1.282), no gene assigned.
- Glyceraldehyde3-phosphate + indol -> Indoleglycerol phosphate in the cytosol. (1S,2R)-1-C-(indol-3-yl)glycerol 3-phosphate (EC 4.1.2.8, 4.2.1.20), no gene assigned.
- ATP + Shikimate -> ADP + 3-phosphoshikimate in the cytosol. ATP:shikimate 3-phosphotransferase (EC 2.7.1.71), no gene assigned.
- Phosphoenolpyruvate + 3-phosphoshikimate <-> Phosphate + H+ + 5-O--1-Carboxyvinyl-3-phosphoshikimate in the cytosol. Phosphoenolpyruvate:3-phosphoshikimate (EC 2.5.1.19), no gene assigned.
- 5-O--1-Carboxyvinyl-3-phosphoshikimate -> Phosphate + H+ + Chorismate in the cytosol. 5-O-(1-Carboxyvinyl)-3-phosphoshikimate phosphate-lyase (EC 4.2.3.5), no gene assigned.
- NH3 + Chorismate -> H2O + Pyruvate + H+ + Anthranilate in the cytosol. Chorismate pyruvate-lyase (amino-accepting) (EC 4.1.3.27), no gene assigned.
- Anthranilate + PRPP -> PPi + N-5-phosphoribosyl-anthranilate in the cytosol. N-(5-Phospho-D-ribosyl)anthranilate:pyrophosphate (EC 2.4.2.18), no gene assigned.
- N-5-phosphoribosyl-anthranilate <-> 1-(2-carboxyphenylamino)-1-deoxyribulose 5-phosphate in the cytosol. N-(5-Phospho-beta-D-ribosyl)anthranilate ketol-isomerase (EC 5.3.1.24), no gene assigned.
- H+ + 1-(2-carboxyphenylamino)-1-deoxyribulose 5-phosphate -> H2O + CO2 + Indoleglycerol phosphate in the cytosol. 1-(2-Carboxyphenylamino)-1-deoxy-D-ribulose-5-phosphate (EC 4.1.1.48), no gene assigned.
- L-Glutamine + Chorismate -> Pyruvate + L-Glutamate + H+ + Anthranilate in the cytosol. Chorismate pyruvate-lyase (amino-accepting) (EC 4.1.3.27), no gene assigned.
- Chorismate -> Prephenate in the cytosol. Chorismate pyruvatemutase (EC 5.4.99.5), no gene assigned.